Organism: Homo sapiens

Components:
BNIP5 (Protein BNIP5, UniProt P0C671)
TBC1D17 (TBC1 domain family member 17, UniProt Q9HA65)
MMACHC (Cyanocobalamin reductase / alkylcobalamin dealkylase, UniProt Q9Y4U1)

hu.MAP: huMAP3_04091.1
Evidence: machine learning method evidence used in automatic assertion (ECO:0008004)

Complex: Predicted complex BNIP5-MMACHC-TBC1D17
Complex Portal accession: CPX-16259